Multi-process regulation > phosphatidylinositol and inositol phosphate system > biosynthesis
Sequoiadendron giganteum, MapMan bin assignment (PLAZA 5.0)

Identifier: 27.5.1
Parent bin: Multi-process regulation > phosphatidylinositol and inositol phosphate system
Child terms with annotated genes: Multi-process regulation > phosphatidylinositol and inositol phosphate system > biosynthesis > myo-inositol-1-phosphate synthase (MIPS) (1); Multi-process regulation > phosphatidylinositol and inositol phosphate system > biosynthesis > phosphatidylinositol kinase activities (16); Multi-process regulation > phosphatidylinositol and inositol phosphate system > biosynthesis > inositol phosphate kinase activities (10)

Multi-process regulation > phosphatidylinositol and inositol phosphate system > biosynthesis > myo-inositol-1-phosphate synthase (MIPS) (1):
SEGI_05493

Multi-process regulation > phosphatidylinositol and inositol phosphate system > biosynthesis > phosphatidylinositol kinase activities (16):
SEGI_00893, SEGI_09588, SEGI_11535, SEGI_11888, SEGI_14772, SEGI_16906, SEGI_20330, SEGI_21338, SEGI_22699, SEGI_25657, SEGI_28264, SEGI_30086, SEGI_33477, SEGI_39065, SEGI_39720, SEGI_41522

Multi-process regulation > phosphatidylinositol and inositol phosphate system > biosynthesis > inositol phosphate kinase activities (10):
SEGI_21240, SEGI_07861, SEGI_05747, SEGI_34796, SEGI_35788, SEGI_36200, SEGI_18330, SEGI_33422, SEGI_12030, SEGI_30428
